MapMan bin: Protein homeostasis > ubiquitin-proteasome system > ubiquitin-fold protein conjugation > Cullin-based ubiquitylation complexes > CUL3-BTB E3 ubiquitin ligase complexes > BTB/POZ substrate adaptor activities > substate adaptor (FBL)
Species: Lonicera japonica
Database: MapMan bin assignment (PLAZA 5.0)
Identifier: 19.2.2.8.2.2.3
Parent bin: Protein homeostasis > ubiquitin-proteasome system > ubiquitin-fold protein conjugation > Cullin-based ubiquitylation complexes > CUL3-BTB E3 ubiquitin ligase complexes > BTB/POZ substrate adaptor activities

Genes assigned to this bin (2):
- Lj3A1001T29
- Lj3A1001T30
